Organism: Candidozyma haemuli. Proteins placed by automatic annotation (unreviewed entries).

Sub-pathway: L-valine from pyruvate
Step 1 of 4: acetolactate synthase (EC 2.2.1.6). Genes: CXQ85_002003 (A0A2V1AQR2)
  2 pyruvate + H(+) = (2S)-2-acetolactate + CO2 [RHEA:25249]
Step 2 of 4: ketol-acid reductoisomerase (NADP(+)) (EC 1.1.1.86); ketol-acid reductoisomerase [NAD(P)(+)] (EC 1.1.1.383). Genes: CXQ85_003487 (A0A2V1AP68)
  (2R)-2,3-dihydroxy-3-methylbutanoate + NADP(+) = (2S)-2-acetolactate + NADPH + H(+) [RHEA:22068]
  (2R,3R)-2,3-dihydroxy-3-methylpentanoate + NADP(+) = (S)-2-ethyl-2-hydroxy-3-oxobutanoate + NADPH + H(+) [RHEA:13493]
Step 3 of 4: dihydroxy-acid dehydratase (EC 4.2.1.9). Genes: CXQ85_000030 (A0A2V1ATD1)
  (2R)-2,3-dihydroxy-3-methylbutanoate = 3-methyl-2-oxobutanoate + H2O [RHEA:24809]
  (2R,3R)-2,3-dihydroxy-3-methylpentanoate = (S)-3-methyl-2-oxopentanoate + H2O [RHEA:27694]

Not placed at a step:
Other members. Genes: CXQ85_004190 (A0A2V1AT55)

Pathway: L-valine biosynthesis (amino-acid biosynthesis) in Candidozyma haemuli.
